Cytoskeleton organisation > microfilament network > actin-membrane compartment interaction > NET-type actin-membrane nexus protein families > actin-binding protein (NET3)
Asparagus officinalis, MapMan bin assignment (PLAZA 5.0)

Identifier: 20.2.5.1.3
Parent bin: Cytoskeleton organisation > microfilament network > actin-membrane compartment interaction > NET-type actin-membrane nexus protein families

Genes assigned to this bin (1):
- evm.TU.AsparagusV1_07.1518.V1.1
